Gap junction - Vidua chalybeata (village indigobird)
KEGG pathway vcha04540
Organism: Vidua chalybeata (village indigobird) (Eukaryotes > Animals > Birds > Passeriformes)
Projected from a reference pathway through KEGG orthologs, so not all of it need apply to this organism.
Only part of this genome's gene assignments is listed here.
Class: Cellular Processes > Cellular community - eukaryotes

Interactions and regulation (reference wiring, genes placed by orthology)
  LPAR1 is linked to 1-Acyl-sn-glycerol 3-phosphate (relation type not given).
  LPAR1 activates GNAI1/GNAI2/GNAI3.
  GNAI1/GNAI2/GNAI3 activates KRAS/NRAS.
  KRAS/NRAS activates RAF1.
  RAF1 activates MAP2K1/MAP2K2.
  MAP2K1/MAP2K2 activates MAPK1.
  MAPK1 inhibits GJA1 by phosphorylation.
  GJA1 binds GJA1.
  EGF group (EGF, PDGFA, PDGFD, PDGFC) activates EGFR/PDGFRA/PDGFRB.
  EGFR/PDGFRA/PDGFRB activates GRB2 and SRC.
  GRB2 activates SOS1/SOS2.
  SOS1/SOS2 activates KRAS/NRAS.
  SRC activates MAP3K2.
  SRC acts indirectly on GJA1.
  CSNK1D activates GJA1 by phosphorylation.
  ADRB1 is linked to L-Noradrenaline (relation type not given).
  ADRB1 activates GNAS.
  GNAS activates ADCY1 group (ADCY1, ADCY2, ADCY5, ADCY6, ADCY7, ADCY8, ADCY9).
  ADCY1 group is linked to PRKACB via 3',5'-Cyclic AMP.
  PRKACB acts indirectly on GJA1.
  CDK1 inhibits GJA1 by phosphorylation.
  DRD1 is linked to Dopamine (relation type not given).
  DRD1 activates GNAS.
  DRD2 is linked to Dopamine (relation type not given).
  DRD2 activates GNAI1/GNAI2/GNAI3.
  GNAI1/GNAI2/GNAI3 inhibits ADCY1 group.
  HTR2A/HTR2B/HTR2C is linked to Serotonin (relation type not given).
  HTR2A/HTR2B/HTR2C activates GNA11/128781640 [GNAQ].
  GNA11/128781640 [GNAQ] activates PLCB4/PLCB1/PLCB2.
  PLCB4/PLCB1/PLCB2 is linked to PRKCA/PRKCB via Diacylglycerol.
  PLCB4/PLCB1/PLCB2 is linked to ITPR1/ITPR2 via D-myo-Inositol 1,4,5-trisphosphate.
  PRKCA/PRKCB acts indirectly on GJA1.
  ITPR1/ITPR2 is linked to PRKCA/PRKCB via Calcium cation.
  GRM5 is linked to L-Glutamate (relation type not given).
  GRM5 activates GNA11/128781640 [GNAQ].
  GUCY1A2 group (GUCY1A2, GUCY1A1, GUCY1B1, 128792856 [GUCY1B]) is linked to PRKG1/PRKG2 via 3',5'-Cyclic GMP.
  GUCY1A2 group is linked to Nitric oxide (relation type not given).
  PRKG1/PRKG2 acts indirectly on GJA1.

Genes
  CDK1 (128791458): cyclin-dependent kinase 1 [K02087; EC 2.7.11.22, 2.7.11.23]
  PRKCA (128797566): classical protein kinase C alpha type [K02677; EC 2.7.11.13]
  SOS1 (128784966): son of sevenless [K03099]
  SOS2 (128789745): son of sevenless [K03099]
  ADRB1 (128791714): adrenergic receptor beta-1 [K04141]
  DRD1 (128795709): dopamine receptor D1 [K04144]
  DRD2 (128799292): dopamine receptor D2 [K04145]
  HTR2A (128784425): 5-hydroxytryptamine receptor 2 [K04157]
  HTR2B (128792775): 5-hydroxytryptamine receptor 2 [K04157]
  HTR2C (128795265): 5-hydroxytryptamine receptor 2 [K04157]
  LPAR1 (128781697): lysophosphatidic acid receptor 1 [K04289]
  PRKACB (128792067): protein kinase A [K04345; EC 2.7.11.11]
  EGF (128787593): epidermal growth factor [K04357]
  PDGFA (128796288): platelet-derived growth factor subunit A [K04359]
  EGFR (128788172): epidermal growth factor receptor [K04361; EC 2.7.10.1]
  PDGFRA (128786733): platelet-derived growth factor receptor alpha [K04363; EC 2.7.10.1]
  GRB2 (128797530): growth factor receptor-bound protein 2 [K04364]
  RAF1 (128793917): RAF proto-oncogene serine/threonine-protein kinase [K04366; EC 2.7.11.1]
  MAP2K1 (128794638): mitogen-activated protein kinase kinase 1 [K04368; EC 2.7.12.2]
  MAP2K2 (128800697): mitogen-activated protein kinase kinase 2 [K04369; EC 2.7.12.2]
  MAPK1 (128796975): mitogen-activated protein kinase 1/3 [K04371; EC 2.7.11.24]
  MAP3K2 (128790616): mitogen-activated protein kinase kinase kinase 2 [K04420; EC 2.7.11.25]
  GRM5 (128783676): metabotropic glutamate receptor 5 [K04604]
  GNAI1 (128788083): guanine nucleotide-binding protein G(i) subunit alpha [K04630]
  GNAI2 (128794115): guanine nucleotide-binding protein G(i) subunit alpha [K04630]
  GNAI3 (128799648): guanine nucleotide-binding protein G(i) subunit alpha [K04630]
  GNAS (128796517): guanine nucleotide-binding protein G(s) subunit alpha [K04632]
  128781640: guanine nucleotide-binding protein G(q) subunit alpha-like isoform X1 [K04634]
  GNA11 (128800526): guanine nucleotide-binding protein subunit alpha-11 [K04635]
  ITPR1 (128793998): inositol 1,4,5-triphosphate receptor type 1 [K04958]
  ITPR2 (128787803): inositol 1,4,5-triphosphate receptor type 2 [K04959]
  PDGFRB (128795715): platelet-derived growth factor receptor beta [K05089; EC 2.7.10.1]
  PDGFD (128784262): platelet derived growth factor C/D [K05450]
  PDGFC (128786944): platelet derived growth factor C/D [K05450]
  SRC (128796635): tyrosine-protein kinase Src [K05704; EC 2.7.10.2]
  PLCB4 (128785287): phosphatidylinositol phospholipase C, beta [K05858; EC 3.1.4.11]
  PLCB1 (128785345): phosphatidylinositol phospholipase C, beta [K05858; EC 3.1.4.11]
  PLCB2 (128789014): phosphatidylinositol phospholipase C, beta [K05858; EC 3.1.4.11]
  GJA1 (128786124): gap junction alpha-1 protein [K07372]
  PRKG1 (128791293): cGMP-dependent protein kinase 1 [K07376; EC 2.7.11.12]
  KRAS (128788093): GTPase KRas [K07827]
  NRAS (128799618): GTPase NRas [K07828]
  ADCY1 (128793496): adenylate cyclase 1 [K08041; EC 4.6.1.1]
  ADCY2 (128784440): adenylate cyclase 2 [K08042; EC 4.6.1.1]
  ADCY5 (128790848): adenylate cyclase 5 [K08045; EC 4.6.1.1]
  ADCY6 (128801516): adenylate cyclase 6 [K08046; EC 4.6.1.1]
  ADCY7 (128793578): adenylate cyclase 7 [K08047; EC 4.6.1.1]
  ADCY8 (128796809): adenylate cyclase 8 [K08048; EC 4.6.1.1]
  ADCY9 (128796024): adenylate cyclase 9 [K08049; EC 4.6.1.1]
  CSNK1D (128797861): casein kinase 1, delta [K08959; EC 2.7.11.1]
  GUCY1A2 (128784055): guanylate cyclase soluble subunit alpha [K12318; EC 4.6.1.2]
  GUCY1A1 (128786759): guanylate cyclase soluble subunit alpha [K12318; EC 4.6.1.2]
  GUCY1B1 (128786768): guanylate cyclase soluble subunit beta [K12319; EC 4.6.1.2]
  128792856: guanylate cyclase soluble subunit beta [K12319; EC 4.6.1.2]
  PRKG2 (128786898): cGMP-dependent protein kinase 2 [K19477; EC 2.7.11.12]
  PRKCB (128796205): classical protein kinase C beta type [K19662; EC 2.7.11.13]
